Organism: Candidatus Tachikawaea gelatinosa. Proteins placed by automatic annotation (unreviewed entries).

Sub-pathway: L-histidine from 5-phospho-alpha-D-ribose 1-diphosphate
Step 1 of 9: ATP phosphoribosyltransferase (EC 2.4.2.17). Genes: hisG (TGUWTKB_4820, A0A090AJS4)
  1-(5-phospho-beta-D-ribosyl)-ATP + diphosphate = 5-phospho-alpha-D-ribose 1-diphosphate + ATP [RHEA:18473]
Step 3 of 9: phosphoribosyl-AMP cyclohydrolase (EC 3.5.4.19); phosphoribosyl-ATP diphosphatase (EC 3.6.1.31). Genes: hisI (TGUWTKB_4750, A0A090BWJ2)
  1-(5-phospho-beta-D-ribosyl)-5'-AMP + H2O = 1-(5-phospho-beta-D-ribosyl)-5-[(5-phospho-beta-D-ribosylamino)methylideneamino]imidazole-4-carboxamide [RHEA:20049]
  1-(5-phospho-beta-D-ribosyl)-ATP + H2O = 1-(5-phospho-beta-D-ribosyl)-5'-AMP + diphosphate + H(+) [RHEA:22828]
Step 4 of 9: 1-(5-phosphoribosyl)-5-[(5-phosphoribosylamino)methylideneamino]imidazole-4-carboxamide isomerase (EC 5.3.1.16). Genes: hisA (TGUWTKB_4770, A0A090AJS1)
  1-(5-phospho-beta-D-ribosyl)-5-[(5-phospho-beta-D-ribosylamino)methylideneamino]imidazole-4-carboxamide = 5-[(5-phospho-1-deoxy-D-ribulos-1-ylimino)methylamino]-1-(5-phospho-beta-D-ribosyl)imidazole-4-carboxamide [RHEA:15469]
Step 5 of 9: imidazole glycerol-phosphate synthase (EC 4.3.2.10). Genes: hisF (TGUWTKB_4760, A0A090AQS8)
  5-[(5-phospho-1-deoxy-D-ribulos-1-ylimino)methylamino]-1-(5-phospho-beta-D-ribosyl)imidazole-4-carboxamide + L-glutamine = D-erythro-1-(imidazol-4-yl)glycerol 3-phosphate + 5-amino-1-(5-phospho-beta-D-ribosyl)imidazole-4-carboxamide + L-glutamate + H(+) [RHEA:24793]
Step 5 of 9: imidazole glycerol-phosphate synthase (EC 4.3.2.10); glutaminase (EC 3.5.1.2). Genes: hisH (TGUWTKB_4780, A0A090AM22)
  5-[(5-phospho-1-deoxy-D-ribulos-1-ylimino)methylamino]-1-(5-phospho-beta-D-ribosyl)imidazole-4-carboxamide + L-glutamine = D-erythro-1-(imidazol-4-yl)glycerol 3-phosphate + 5-amino-1-(5-phospho-beta-D-ribosyl)imidazole-4-carboxamide + L-glutamate + H(+) [RHEA:24793]
  L-glutamine + H2O = L-glutamate + NH4(+) [RHEA:15889]
Step 6 of 9: imidazoleglycerol-phosphate dehydratase (EC 4.2.1.19). Genes: hisB (TGUWTKB_4790, A0A090AS66)
  D-erythro-1-(imidazol-4-yl)glycerol 3-phosphate = 3-(imidazol-4-yl)-2-oxopropyl phosphate + H2O [RHEA:11040]
Step 7 of 9: histidinol-phosphate transaminase (EC 2.6.1.9). Genes: hisC (TGUWTKB_4800, A0A090BWJ3)
  L-histidinol phosphate + 2-oxoglutarate = 3-(imidazol-4-yl)-2-oxopropyl phosphate + L-glutamate [RHEA:23744]
Step 9 of 9: histidinol dehydrogenase (EC 1.1.1.23). Genes: hisD (TGUWTKB_4810, A0A090AQT2)
  L-histidinol + 2 NAD(+) + H2O = L-histidine + 2 NADH + 3 H(+) [RHEA:20641]

Pathway: L-histidine biosynthesis (amino-acid biosynthesis) in Candidatus Tachikawaea gelatinosa.
